# Cellular respiration > oxidative phosphorylation > NADH dehydrogenase complex > module Q (electron output) > component NQO6/PSST

Organism: Sequoiadendron giganteum
Source: MapMan bin assignment (PLAZA 5.0)

Genes assigned to this bin (1):
- SEGI_18820

Identifier: 2.4.1.2.3
Parent bin: Cellular respiration > oxidative phosphorylation > NADH dehydrogenase complex > module Q (electron output)
